Protein homeostasis > proteolysis > serine-type peptidase activities > S8-class protease (subtilisin) families
Durio zibethinus, MapMan bin assignment (PLAZA 5.0)

Identifier: 19.4.2.1
Parent bin: Protein homeostasis > proteolysis > serine-type peptidase activities
Child terms with annotated genes: Protein homeostasis > proteolysis > serine-type peptidase activities > S8-class protease (subtilisin) families > protease (SBT1) (26); Protein homeostasis > proteolysis > serine-type peptidase activities > S8-class protease (subtilisin) families > protease (SBT2) (4); Protein homeostasis > proteolysis > serine-type peptidase activities > S8-class protease (subtilisin) families > protease (SBT3) (6); Protein homeostasis > proteolysis > serine-type peptidase activities > S8-class protease (subtilisin) families > protease (SBT4) (16); Protein homeostasis > proteolysis > serine-type peptidase activities > S8-class protease (subtilisin) families > protease (SBT5) (5); Protein homeostasis > proteolysis > serine-type peptidase activities > S8-class protease (subtilisin) families > protease (SBT6.1) (2); Protein homeostasis > proteolysis > serine-type peptidase activities > S8-class protease (subtilisin) families > protease (SBT6.2) (2)

Protein homeostasis > proteolysis > serine-type peptidase activities > S8-class protease (subtilisin) families > protease (SBT1) (26):
Duzib187G1659, Duzib264G0204, Duzib093G0001, Duzib168G1578, Duzib205G1834, Duzib235G0659, Duzib116G0497, Duzib132G0009, Duzib041G0021, Duzib138G1047, Duzib192G0973, Duzib138G1314, Duzib138G1243, Duzib138G0361, Duzib041G0364, Duzib093G0137, Duzib093G2083, Duzib041G0223, Duzib084G0530, Duzib150G1002, Duzib052G0613, Duzib147G1567, Duzib235G0376, Duzib133G1451, Duzib205G0706,
Duzib264G1217

Protein homeostasis > proteolysis > serine-type peptidase activities > S8-class protease (subtilisin) families > protease (SBT2) (4):
Duzib150G0884 Duzib160G0860 Duzib168G1548 Duzib235G0537

Protein homeostasis > proteolysis > serine-type peptidase activities > S8-class protease (subtilisin) families > protease (SBT3) (6):
- Duzib052G0800
- Duzib205G0472
- Duzib168G0562
- Duzib132G0091
- Duzib205G1705
- Duzib205G0852

Protein homeostasis > proteolysis > serine-type peptidase activities > S8-class protease (subtilisin) families > protease (SBT4) (16):
Duzib106G0056, Duzib106G0467, Duzib106G1264, Duzib106G1299, Duzib114G0067, Duzib114G0120, Duzib114G0476, Duzib114G0978, Duzib128G1207, Duzib128G1494, Duzib138G0949, Duzib168G1654, Duzib168G2191, Duzib170G0851, Duzib205G1396, Duzib235G0576

Protein homeostasis > proteolysis > serine-type peptidase activities > S8-class protease (subtilisin) families > protease (SBT5) (5):
Duzib093G1113 Duzib213G0245 Duzib170G0252 Duzib138G1892 Duzib235G0630

Protein homeostasis > proteolysis > serine-type peptidase activities > S8-class protease (subtilisin) families > protease (SBT6.1) (2):
Duzib168G0462, Duzib187G1831

Protein homeostasis > proteolysis > serine-type peptidase activities > S8-class protease (subtilisin) families > protease (SBT6.2) (2):
Duzib068G0651 Duzib205G1855
